Organism: Serratia symbiotica str. Tucson. Proteins placed by automatic annotation (unreviewed entries).

Sub-pathway: D-glycero-alpha-D-manno-heptose 7-phosphate and D-glycero-beta-D-manno-heptose 7-phosphate from sedoheptulose 7-phosphate
Step 1 of 1: D-sedoheptulose-7-phosphate isomerase (EC 5.3.1.28). Genes: lpcA (SSYM_2080, E9CNQ6)
  2 D-sedoheptulose 7-phosphate = D-glycero-alpha-D-manno-heptose 7-phosphate + D-glycero-beta-D-manno-heptose 7-phosphate [RHEA:27489]

Pathway: D-glycero-D-manno-heptose 7-phosphate biosynthesis (carbohydrate biosynthesis) in Serratia symbiotica str. Tucson.
